Organism: Marchantia polymorpha
Source: MapMan bin assignment (MapMan store resource 538)

Genes assigned to this bin (1):
- mapoly0079s0047

MapMan bin: Cellular respiration > oxidative phosphorylation > NADH dehydrogenase complex > non-core modules > component NDUFS4/18kDa
Identifier: 2.4.1.4.3
Parent bin: Cellular respiration > oxidative phosphorylation > NADH dehydrogenase complex > non-core modules
